Pathway: Streptomycin biosynthesis - Candidatus Pantoea carbekii US
KEGG pathway pck00521
Organism: Candidatus Pantoea carbekii US (Prokaryotes > Bacteria > Enterobacteria > Pantoea)
Projected from a reference pathway through KEGG orthologs, so not all of it need apply to this organism.
Class: Metabolism > Biosynthesis of other secondary metabolites

Reactions:
- D-Glucose 1-phosphate <=> D-Glucose 6-phosphate (R08639, EC 5.4.2.2). Catalysed by phosphoglucomutase: BMSBPS_0391.
- D-Glucose => D-Glucose 6-phosphate. ATP + D-Glucose <=> ADP + D-Glucose 6-phosphate (R00299, EC 2.7.1.2). Catalysed by glucokinase: BMSBPS_0154.
